tRNA modification in Rhodovastum atsumiense G2-11

Genome GCF_937425535.1 (Alphaproteobacteria); 37 of 67 orthologous groups present.

- DusA, tRNA-dihydrouridine synthase (COG0042; EC 1.3.1.91): NBY65_RS03230 (WP_150042806.1, 352 aa)
- MiaA, tRNA A37 N6-isopentenylltransferase MiaA (COG0324; EC 2.5.1.75): NBY65_RS06915 (WP_150039966.1, 319 aa)
- MiaB, tRNA A37 methylthiotransferase MiaB (COG0621; EC 2.8.4.3): NBY65_RS07640 (WP_150041915.1, 407 aa), NBY65_RS10380 (WP_275266332.1, 467 aa)
- TsaB, tRNA A37 threonylcarbamoyladenosine modification protein TsaB (COG1214): NBY65_RS10580 (WP_150044902.1, 225 aa)
- TsaC, tRNA A37 threonylcarbamoyladenosine synthetase subunit TsaC/SUA5/YrdC (COG0009; EC 2.7.7.87): NBY65_RS24860 (WP_150040832.1, 326 aa)
- TsaD, tRNA A37 threonylcarbamoyltransferase TsaD (COG0533; EC 2.3.1.234): NBY65_RS09750 (WP_250265651.1, 368 aa)
- TsaE, tRNA A37 threonylcarbamoyladenosine biosynthesis protein TsaE (COG0802): NBY65_RS13700 (WP_150042008.1, 153 aa)
- TrmB, tRNA G46 N7-methylase TrmB (COG0220; EC 2.1.1.33): NBY65_RS13120 (WP_239002749.1, 240 aa), NBY65_RS28440 (WP_150043480.1, 509 aa)
- TrmD, tRNA G37 N-methylase TrmD (COG0336; EC 2.1.1.228): NBY65_RS23000 (WP_150044528.1, 241 aa)
- MnmA, tRNA U34 2-thiouridine synthase MnmA/TrmU, contains the PP-loop ATPase domain (COG0482; EC 2.8.1.13): NBY65_RS13555 (WP_150042033.1, 357 aa)
- MnmE, tRNA U34 5-carboxymethylaminomethyl modifying GTPase MnmE/TrmE (COG0486): NBY65_RS10740 (WP_150042605.1, 436 aa), NBY65_RS31480 (WP_150045789.1, 567 aa)
- MnmG, tRNA U34 5-carboxymethylaminomethyl modifying enzyme MnmG/GidA (COG0445): NBY65_RS10735 (WP_150042606.1, 621 aa)
- PcnB, tRNA nucleotidyltransferase/poly(A) polymerase (COG0617; EC 2.7.7.72): NBY65_RS06960 (WP_150039957.1, 389 aa)
- QueA, S-adenosylmethionine:tRNA-ribosyltransferase-isomerase (queuine synthetase) (COG0809; EC 2.4.99.17): NBY65_RS04030 (WP_150043121.1, 343 aa)
- QueC, 7-cyano-7-deazaguanine synthase (queuosine biosynthesis) (COG0603; EC 6.3.4.20): NBY65_RS11990 (WP_150041466.1, 239 aa)
- QueD, 6-pyruvoyl-tetrahydropterin synthase (COG0720; EC 4.1.2.50): NBY65_RS14090 (WP_150040646.1, 117 aa)
- QueE, 7-carboxy-7-deazaguanine synthase NrdG/QueE (COG0602; EC:4.3.99.3): NBY65_RS14085 (WP_150040645.1, 205 aa)
- QueFC, NADPH-dependent 7-cyano-7-deazaguanine reductase QueF, C-terminal domain (COG0780; EC 1.7.1.13): NBY65_RS04040 (WP_150043119.1, 153 aa)
- QueG, Epoxyqueuosine reductase QueG (queuosine biosynthesis) (COG1600; EC 1.17.99.6): NBY65_RS01070 (WP_239003189.1, 301 aa), NBY65_RS04045 (WP_150043118.1, 355 aa), NBY65_RS06210 (WP_150038235.1, 300 aa)
- SpoU, tRNA G18 (ribose-2'-O)-methylase SpoU (COG0566; EC 2.1.1.34): NBY65_RS08675 (WP_150042470.1, 207 aa), NBY65_RS11130 (WP_239002736.1, 236 aa)
- TadA, tRNA(Arg) A34 adenosine deaminase TadA (COG0590; EC 3.5.4.33): NBY65_RS12160 (WP_239002826.1, 153 aa)
- RluF, tRNA(Tyr)-35 pseudouridylate synthase RluF (COG1187): NBY65_RS12170 (WP_150041496.1, 249 aa)
- Tgt, Queuine/archaeosine tRNA-ribosyltransferase (COG0343; EC 2.4.2.29): NBY65_RS04035 (WP_150043120.1, 373 aa)
- TilS, tRNA(Ile)-lysidine synthase TilS/MesJ or tRNA-C32 2-thiocytidine synthase TtcA (COG0037; EC 6.3.4.19;EC 2.8.1.-): NBY65_RS27050 (WP_239003217.1, 434 aa)
- Trm4, tRNA-C34 or C48 C5-methylase Trm4/Trm9 (COG0144; EC:2.1.1.229;EC 2.1.1.-): NBY65_RS04525 (WP_150039403.1, 412 aa), NBY65_RS05875 (WP_150038346.1, 431 aa)
- Trm7, tRNA-C32/G34 (ribose-2'-O)-methylase Trm7 (COG0293; EC 2.1.1.205): NBY65_RS05860 (WP_150038353.1, 229 aa)
- TrmA, tRNA/tmRNA/rRNA uracil-C5-methylase, TrmA/RlmC/RlmD family (COG2265; EC 2.1.1.35;EC 2.1.1.189;EC 2.1.1.190): NBY65_RS06625 (WP_150040020.1, 412 aa)
- TrmJ, tRNA-C32,U32 (ribose-2'-O)-methylase TrmJ or a related methyltransferase (COG0565; EC 2.1.1.200): NBY65_RS14505 (WP_150040723.1, 262 aa)
- Dcm, tRNA-C38 C5-methylase DNMT2/TRDMT1 (COG0270; EC 2.1.1.204): NBY65_RS31700 (WP_150041053.1, 490 aa)
- CmoM, tRNA-U34 5-carboxymethoxyuridine methylase CmoM (COG2227; EC:2.1.1.-): NBY65_RS03465 (WP_150044808.1, 257 aa), NBY65_RS06020 (WP_162530336.1, 255 aa), NBY65_RS07900 (WP_150040483.1, 534 aa), NBY65_RS08495 (WP_150040589.1, 233 aa), NBY65_RS08680 (WP_150042471.1, 414 aa), NBY65_RS11325 (WP_150040132.1, 233 aa), NBY65_RS16380 (WP_150042131.1, 241 aa), NBY65_RS18410 (WP_150045598.1, 210 aa), NBY65_RS20135 (WP_162530718.1, 224 aa), NBY65_RS22700 (WP_150041559.1, 234 aa), NBY65_RS27690 (WP_239002631.1, 227 aa), NBY65_RS29510 (WP_250265842.1, 346 aa), NBY65_RS30010 (WP_250265949.1, 444 aa)
- TapT, tRNA-U47 aminocarboxypropyltransferase TapT (COG1187; EC:2.5.1.25): NBY65_RS12170 (WP_150041496.1, 249 aa)
- TrmN6, tRNA1(Val) A37 N6-methylase TrmN6 (COG4123; EC 2.1.1.223): NBY65_RS05940 (WP_150038320.1, 239 aa)
- TrmR, tRNA 5-hydroxyU34 O-methylase TrmR/YrrM (COG4122; EC 2.1.1.-): NBY65_RS15885 (WP_150039256.1, 221 aa)
- Trm14, tRNA-G6 N2-methylase Trm14 (COG0116; EC 2.1.1.256): NBY65_RS16780 (WP_150044323.1, 381 aa)
- TruA, tRNA-U38,U39,U40 pseudouridine synthase TruA (COG0101; EC 5.4.99.12): NBY65_RS06755 (WP_150039995.1, 267 aa)
- TruB, tRNA-U55 pseudouridine synthase TruB (COG0130; EC 5.4.99.25): NBY65_RS13165 (WP_150042860.1, 308 aa)
- Tyw1, Wyosine [tRNA(Phe)-imidazoG37] synthetase (COG0731; EC 4.1.3.44): NBY65_RS19190 (WP_150040244.1, 317 aa)
Not found in this genome: MiaE (COG4445), TcdA (COG1179), Bud32 (COG3642), Pcc1 (COG2892), Trm11 (COG1041), MnmC (COG4121), CCA1 (COG1746), Cgi121 (COG1617), Gcd14 (COG2519), Pus10 (COG1258), SEN2 (COG1676), SelU (COG2603), Tan1 (COG1818), Thg1 (COG4021), TiaS (COG1571), TmcA (COG1444), TmcAL (COG1323), Trl1 (COG5324), Trm5 (COG2520), TrmFO (COG1206), CmoB (COG0500), TrmK (COG2384), TrmL (COG0219), TrmO (COG1720), TrmY (COG1901), Trm1 (COG1867), Trm10 (COG2419), TruD (COG0585), Tyw3 (COG1590),  (COG2117)
